Pathway: Biotin metabolism - Aquila chrysaetos chrysaetos (golden eagle)
KEGG pathway achc00780
Organism: Aquila chrysaetos chrysaetos (golden eagle) (Eukaryotes > Animals > Birds > Accipitriformes)
Derived from the reference map by orthology, which does not show that the pathway is active here.
Class: Metabolism > Metabolism of cofactors and vitamins

[Reactions]
  Malonyl-[acp] methyl ester => 3-Ketoglutaryl-[acp] methyl ester. Malonyl-[acp] methyl ester + Malonyl-[acyl-carrier protein] <=> 3-Ketoglutaryl-[acp] methyl ester + CO2 + Acyl-carrier protein (R10115, EC 2.3.1.179). Catalysed by 3-oxoacyl-[acyl-carrier-protein] synthase II: OXSM (115338797).
  Glutaryl-[acp] methyl ester => 3-Ketopimeloyl-[acp] methyl ester. Glutaryl-[acp] methyl ester + Malonyl-[acyl-carrier protein] <=> 3-Ketopimeloyl-[acp] methyl ester + CO2 + Acyl-carrier protein (R10119, EC 2.3.1.179). Catalysed by 3-oxoacyl-[acyl-carrier-protein] synthase II: OXSM.
  Biotin => Biotinyl-5'-AMP. ATP + Biotin <=> Diphosphate + Biotinyl-5'-AMP (R01074, EC 6.3.4.10, 6.3.4.11, 6.3.4.15, 6.3.4.9). Catalysed by biotin---protein ligase: HLCS (115343774).
  Biotinyl-5'-AMP => Holo-[carboxylase]. Biotinyl-5'-AMP + Apo-[carboxylase] <=> AMP + Holo-[carboxylase] (R05145, EC 6.3.4.10, 6.3.4.11, 6.3.4.15, 6.3.4.9). Catalysed by biotin---protein ligase: HLCS.
  Biocytin => L-Lysine + Biotin. Biocytin + H2O <=> Biotin + L-Lysine (R01077, EC 3.5.1.12). Catalysed by biotinidase: BTD (115339769).
